Thiamine diphosphate biosynthesis in Roseicitreum antarcticum

Class: Cofactor biosynthesis. Proteins placed by automatic annotation (unreviewed entries).

Member: thiazole synthase (EC 2.8.1.10). Genes: thiG (SAMN04488238_10559, A0A1H2YMP2)
  [ThiS sulfur-carrier protein]-C-terminal-Gly-aminoethanethioate + 2-iminoacetate + 1-deoxy-D-xylulose 5-phosphate = [ThiS sulfur-carrier protein]-C-terminal Gly-Gly + 2-[(2R,5Z)-2-carboxy-4-methylthiazol-5(2H)-ylidene]ethyl phosphate + 2 H2O + H(+) [RHEA:26297]
Other members. Genes: SAMN04488238_10562 (A0A1H2YPB2)
